AGORA2 Lactobacillus casei ERR2221291: Tryptophan metabolism
Organism: Lactobacillus casei ERR2221291
7 reactions and 6 genes.
Reactions are grouped by the subsystem they have in other AGORA2 strains.

1. Acetyl Coenzyme A C-Acetyltransferase, EC 2.3.1.9
   2 Acetyl-CoA <-> Acetoacetyl-CoA + CoA  (cytoplasm)
   Genes: ERR2221291.contigs.RAST.CDS.2314 or ERR2221291.contigs.RAST.CDS.2314

2. anthranilate phosphoribosyltransferase, EC 2.4.2.18
   anthranilate + 5-Phospho-alpha-D-ribose 1-diphosphate -> Diphosphate + N-(5-Phospho-D-ribosyl)anthranilate  (cytoplasm)
   Genes: ERR2221291.contigs.RAST.CDS.302

3. phosphoribosylanthranilate isomerase, EC 5.3.1.24
   N-(5-Phospho-D-ribosyl)anthranilate <-> 1-(2-Carboxyphenylamino)-1-deoxy-D-ribulose 5-phosphate  (cytoplasm)
   Genes: ERR2221291.contigs.RAST.CDS.300

4. indole-3-glycerol-phosphate synthase, EC 4.1.1.48
   1-(2-Carboxyphenylamino)-1-deoxy-D-ribulose 5-phosphate + H+ -> C-(3-Indolyl)-glycerol 3-phosphate + CO2 + H2O  (cytoplasm)
   Genes: ERR2221291.contigs.RAST.CDS.301

5. tryptophan synthase (indoleglycerol phosphate), EC 4.2.1.20
   C-(3-Indolyl)-glycerol 3-phosphate + L-serine -> Glyceraldehyde 3-phosphate + H2O + L-tryptophan  (cytoplasm)
   Genes: ERR2221291.contigs.RAST.CDS.298 and ERR2221291.contigs.RAST.CDS.299

6. (1S,2R)-1-C-(indol-3-yl)glycerol 3-phosphate, EC 4.2.1.20
   C-(3-Indolyl)-glycerol 3-phosphate <-> Glyceraldehyde 3-phosphate + Indole  (cytoplasm)
   Genes: ERR2221291.contigs.RAST.CDS.298 and ERR2221291.contigs.RAST.CDS.299

7. tryptophan synthase (indole), EC 4.2.1.122, 4.2.1.20
   Indole + L-serine -> H2O + L-tryptophan  (cytoplasm)
   Genes: ERR2221291.contigs.RAST.CDS.299 and ERR2221291.contigs.RAST.CDS.298